Glycolysis in Peteryoungia desertarenae ADMK78

Genome GCF_005860795.2 (Alphaproteobacteria); 11 of 18 orthologous groups present.

- Glk, Glucokinase (COG0837; EC 2.7.1.2): FE840_RS05545 (WP_138285817.1, 340 aa)
  D-glucose + ATP = D-glucose 6-phosphate + ADP + H(+)
- Pgi, Glucose-6-phosphate isomerase (COG0166; EC 5.3.1.9): FE840_RS06745 (WP_138285601.1, 542 aa)
  alpha-D-glucose 6-phosphate = beta-D-fructose 6-phosphate
- PfkA, 6-phosphofructokinase, ATP- or PPi-dependent (COG0205; EC 2.7.1.11;EC 2.7.1.90): FE840_RS15640 (WP_138286408.1, 404 aa)
  beta-D-fructose 6-phosphate + ATP = beta-D-fructose 1,6-bisphosphate + ADP + H(+); beta-D-fructose 6-phosphate + diphosphate = beta-D-fructose 1,6-bisphosphate + phosphate + H(+)
- RbsK, 6-phosphofructokinase, ribokinase family (COG0524; EC 2.7.1.11): FE840_RS01925 (WP_138288490.1, 642 aa), FE840_RS01955 (WP_138288495.1, 281 aa), FE840_RS05370 (WP_138285847.1, 330 aa), FE840_RS06510 (WP_138285647.1, 299 aa), FE840_RS06730 (WP_138285604.1, 308 aa), FE840_RS14755 (WP_138286251.1, 325 aa), FE840_RS18095 (WP_138287448.1, 301 aa)
  beta-D-fructose 6-phosphate + ATP = beta-D-fructose 1,6-bisphosphate + ADP + H(+)
- Fba1, Fructose bisphosphate aldolase, class I (COG3588; EC 4.1.2.13): FE840_RS00005 (WP_138287890.1, 298 aa)
  beta-D-fructose 1,6-bisphosphate = D-glyceraldehyde 3-phosphate + dihydroxyacetone phosphate
- TpiA, Triosephosphate isomerase (COG0149; EC 5.3.1.1): FE840_RS13015 (WP_138288709.1, 256 aa)
  D-glyceraldehyde 3-phosphate = dihydroxyacetone phosphate
- GapA, Glyceraldehyde-3-phosphate dehydrogenase (COG0057; EC 1.2.1.12): FE840_RS17420 (WP_138287886.1, 334 aa)
  D-glyceraldehyde 3-phosphate + phosphate + NAD(+) = (2R)-3-phospho-glyceroyl phosphate + NADH + H(+)
- Pgk, 3-phosphoglycerate kinase (COG0126; EC 2.7.2.3): FE840_RS17435 (WP_138287889.1, 399 aa)
  (2R)-3-phosphoglycerate + ATP = (2R)-3-phospho-glyceroyl phosphate + ADP
- GpmA, Phosphoglycerate mutase, BPG-dependent (COG0588; EC 5.4.2.11): FE840_RS05530 (WP_138285819.1, 211 aa)
  (2R)-2-phosphoglycerate = (2R)-3-phosphoglycerate
- Eno, Enolase (COG0148; EC 4.2.1.11): FE840_RS13085 (WP_138288695.1, 424 aa)
  (2R)-2-phosphoglycerate = phosphoenolpyruvate + H2O
- PykF, Pyruvate kinase (COG0469; EC 2.7.1.40): FE840_RS00125 (WP_138287911.1, 479 aa), FE840_RS07000 (WP_138285556.1, 495 aa)
  pyruvate + ATP = phosphoenolpyruvate + ADP + H(+)
Not found in this genome: Hxk (COG5026), OxdD (COG2140), Pfk2 (COG4809), Fba (COG0191), FbaB (COG1830), GpmI (COG0696), ApgM (COG3635)
